Pathway: Sulfur relay system - Homarus americanus (American lobster)
KEGG pathway hame04122
Organism: Homarus americanus (American lobster) (Eukaryotes > Animals > other Arthropods > Crustaceans)
Genes are placed on KEGG's reference pathway by orthology. The organism may not use every step.
Class: Genetic Information Processing > Folding, sorting and degradation

Interactions and regulation (reference wiring, genes placed by orthology):
  Key: -> activation, -| inhibition, => induced expression, =| repressed expression, --- binding, -+- dissociation, ..> indirect effect, -/- lost interaction, ... state change.
  Ctu1 -> Ctu2
  Nfs1 -> Uba4

Genes:
  Nfs1 (121856496): cysteine desulfurase, mitochondrial-like [K04487; EC 2.8.1.7]
  Uba4 (121874509): adenylyltransferase and sulfurtransferase MOCS3-like [K11996; EC 2.7.7.80, 2.8.1.11]
  Ctu1 (121878428): cytoplasmic tRNA 2-thiolation protein 1-like isoform X1 [K14168; EC 2.7.7.-]
  Ctu2 (121867184): cytoplasmic tRNA 2-thiolation protein 2-A-like [K14169]
